5-phospho-alpha-D-ribose 1-diphosphate biosynthesis in Eubacterium ramulus ATCC 29099

Class: Metabolic intermediate biosynthesis. Proteins placed by automatic annotation (unreviewed entries).

Member: phosphopentomutase (EC 5.4.2.7). Genes: deoB (HMPREF0373_02606, U2PGZ6)
  alpha-D-ribose 1-phosphate = D-ribose 5-phosphate [RHEA:18793]
  2-deoxy-alpha-D-ribose 1-phosphate = 2-deoxy-D-ribose 5-phosphate [RHEA:27658]
